Carbohydrate-active enzymes of one genome, by CAZy family (locus or protein name [GenBank protein]).
Glycoside Hydrolases (GH) in 40 proteins; GlycosylTransferases (GT) in 34 proteins; Carbohydrate Esterases (CE) in 5 proteins; Carbohydrate-Binding Modules (CBM) in 10 proteins

GH1
  ABGG13_00765 [XBO95422.1]
GH2
  ABGG13_00770 (fragment) [XBO95423.1]
  ABGG13_01355 [XBO96051.1]
  ABGG13_02410 [XBO95721.1]
GH3
  ABGG13_00235 [XBO95327.1]
  ABGG13_05120 [XBO94760.1]
  ABGG13_07725 [XBO95219.1]
GH5+CBM10
  ABGG13_07260 [XBO95142.1]
GH13
  ABGG13_07290 [XBO95146.1]
  ABGG13_07930 [XBO95252.1]
  ABGG13_04630 (fragment) [XBO94672.1]
  ABGG13_05650 [XBO94852.1]
  ABGG13_00690 (GtfA) [XBO95409.1]
  ABGG13_04620 (fragment) [XBO96085.1]
  ABGG13_04625 (fragment) [XBO94671.1]
  ABGG13_07795 [XBO95232.1]
  ABGG13_04760 [XBO94695.1]
GH25
  ABGG13_07555 [XBO96130.1]
  ABGG13_07560 [XBO95189.1]
GH30
  ABGG13_00260 [XBO95331.1]
  ABGG13_07105 [XBO95114.1]
GH32
  ABGG13_06230 [XBO94957.1]
GH36
  ABGG13_07965 [XBO95256.1]
  ABGG13_07660 [XBO95207.1]
  ABGG13_07940 [XBO95254.1]
GH42
  ABGG13_02445 [XBO95728.1]
  ABGG13_00265 [XBO95332.1]
GH43
  ABGG13_02585 [XBO95751.1]
GH43+CBM91
  ABGG13_02625 [XBO95759.1]
  ABGG13_02610 [XBO95756.1]
GH51
  ABGG13_00325 [XBO95342.1]
GH77
  ABGG13_01880 (MalQ) [XBO95622.1]
  ABGG13_07800 (MalQ) [XBO95233.1]
GH94
  ABGG13_07120 (fragment) [XBO95117.1]
GH127
  ABGG13_07910 [XBO95248.1]
GHnc
  ABGG13_06870 [XBO95068.1]
GT1
  ABGG13_07020 (PssD) (fragment) [XBO95097.1]
  ABGG13_07025 (fragment) [XBO95098.1]
GT2
  ABGG13_07035 [XBO95100.1]
  ABGG13_06940 [XBO95082.1]
  ABGG13_06915 [XBO95077.1]
  ABGG13_02490 [XBO95733.1]
  ABGG13_06975 [XBO95088.1]
  ABGG13_06930 [XBO95080.1]
  ABGG13_06925 [XBO95079.1]
  ABGG13_06890 [XBO95072.1]
  ABGG13_07600 [XBO95196.1]
  ABGG13_07550 [XBO95188.1]
  ABGG13_06950 [XBO96120.1]
  ABGG13_07530 [XBO96129.1]
  ABGG13_02480 [XBO95731.1]
  ABGG13_06790 [XBO95054.1]
  ABGG13_07535 [XBO95185.1]
  ABGG13_07030 [XBO95099.1]
GT4
  ABGG13_04445 (GlgA) [XBO96082.1]
  ABGG13_04125 [XBO96077.1]
  ABGG13_05495 [XBO94824.1]
  ABGG13_03080 [XBO95847.1]
GT5
  ABGG13_00905 [XBO95447.1]
GT28
  ABGG13_06010 (MurG) [XBO94917.1]
GT35
  ABGG13_00380 [XBO95353.1]
GT39
  ABGG13_07700 [XBO95215.1]
GT51
  ABGG13_01100 [XBO95484.1]
  ABGG13_06805 [XBO95057.1]
GT111
  ABGG13_06945 [XBO95083.1]
GT119
  ABGG13_00435 [XBO95363.1]
  ABGG13_06015 [XBO94918.1]
GT127
  ABGG13_06935 [XBO95081.1]
GTnc
  ABGG13_06955 [XBO95084.1]
  ABGG13_05005 [XBO94739.1]
CE2
  ABGG13_00760 [XBO95421.1]
CE4
  ABGG13_00865 [XBO95439.1]
  ABGG13_00635 [XBO96143.1]
CE20
  ABGG13_02615 [XBO95757.1]
CEnc
  ABGG13_02365 [XBO95713.1]
CBM23
  ABGG13_00065 [XBO95296.1]
  ABGG13_00060 (fragment) [XBO95295.1]
CBM48+GH13
  ABGG13_01895 (GlgX) [XBO95625.1]
  ABGG13_07775 [XBO95229.1]
  ABGG13_04880 (GlgX) [XBO96091.1]
  ABGG13_04970 (GlgB) [XBO94732.1]
CBM50
  ABGG13_06075 [XBO94930.1]

This is Bifidobacterium animalis subsp. lactis BGI-N3.